One subsystem of 2800387.3 (emmamglass/ProbioticsAndWomensHealth), a genome-scale metabolic model of Prevotella illustrans: 3 reactions and 9 genes.
The model file names no subsystems; reactions are grouped by the subsystem or pathway that their identifiers have in BiGG, VMH, KEGG or MetaCyc, so a group may be only a fragment of its pathway.
The model names genes by KEGG entries, such as pmz:HMPREF0659_A5771. These are probably homologs, not this organism's own genes.

- 6 Cytochrome c3+ + 2 H2O + NH3 ⇌ Nitrite + 6 Cytochrome c2+ + 7 H+ in the cytosol. ammonia:ferricytochrome-c oxidoreductase (EC 1.7.2.2), encoded by pmz:HMPREF0659_A5771 or yfr:AW19_1623 or poc:NCTC13071_01845 or pdt:Prede_0218 or hpit:NCTC13334_00033.
- Carbamate + ATP ⇌ ADP + Carbamoylphosphate in the cytosol. ATP:carbamate phosphotransferase (EC 2.7.2.2), encoded by poc:NCTC13071_01779 or haxi:HAALTHF_04080n or pdt:Prede_2329.
- N2 + 16 H2O + 16 ATP + 8 Reducedferredoxin ⇌ 16 ADP + 16 Phosphate + 2 NH3 + 6 H+ + 8 Oxidizedferredoxin + H2 in the cytosol. reduced ferredoxin:dinitrogen oxidoreductase (ATP-hydrolysing) (EC 1.18.6.1), encoded by mvn:Mevan_1152.

Genes: pmz:HMPREF0659_A5771, yfr:AW19_1623, poc:NCTC13071_01845, pdt:Prede_0218, hpit:NCTC13334_00033, poc:NCTC13071_01779, haxi:HAALTHF_04080n, pdt:Prede_2329, mvn:Mevan_1152

Subsystem: Nitrogen metabolism